Protein export - Streptomyces castrisilvae
KEGG pathway scat03060
Organism: Streptomyces castrisilvae (Prokaryotes > Bacteria > Actinomycetota > Streptomyces)
Projected from a reference pathway through KEGG orthologs, so not all of it need apply to this organism.
Only part of this genome's gene assignments is listed here.
Class: Genetic Information Processing > Folding, sorting and degradation

[Genes]
ffs (P8A18_17715): signal recognition particle 4.5S RNA [K01983]
secA (P8A18_12060): preprotein translocase subunit SecA [K03070; EC 7.4.2.8]
secE (P8A18_20640): preprotein translocase subunit SecE [K03073]
secF (P8A18_04440): preprotein translocase subunit SecF [K03074]
secG (P8A18_06775): preprotein translocase subunit SecG [K03075]
secY (P8A18_20855): preprotein translocase subunit SecY [K03076]
lepB (P8A18_25385): signal peptidase I [K03100; EC 3.4.21.89]
lepB (P8A18_25390): signal peptidase I [K03100; EC 3.4.21.89]
lepB (P8A18_25395): signal peptidase I [K03100; EC 3.4.21.89]
lepB (P8A18_25400): signal peptidase I [K03100; EC 3.4.21.89]
lepB (P8A18_25405): signal peptidase I [K03100; EC 3.4.21.89]
lspA (P8A18_07500): signal peptidase II [K03101; EC 3.4.23.36]
lspA (P8A18_19465): signal peptidase II [K03101; EC 3.4.23.36]
ffh (P8A18_25305): signal recognition particle subunit SRP54 [K03106; EC 3.6.5.4]
ftsY (P8A18_25275): fused signal recognition particle receptor [K03110]
tatA (P8A18_00430): sec-independent protein translocase protein TatA [K03116]
tatA (P8A18_05130): sec-independent protein translocase protein TatA [K03116]
tatA (P8A18_17895): sec-independent protein translocase protein TatA [K03116]
tatC (P8A18_05125): sec-independent protein translocase protein TatC [K03118]
yajC (P8A18_04450): preprotein translocase subunit YajC [K03210]
P8A18_11145: YidC/Oxa1 family membrane protein insertase [K03217]
secD (P8A18_29710): SecD/SecF fusion protein [K12257]
